Organism: Thermochromatium tepidum ATCC 43061, genome GCF_009664085.1 (Gammaproteobacteria); 5 of 11 orthologous groups of one pathway present.

- Gdh, Glucose 1-dehydrogenase (COG1063; EC 1.1.1.47): E6P07_RS01735 (WP_153974016.1, 358 aa)
  (1) D-glucose + NADP(+) = D-glucono-1,5-lactone + NADPH + H(+). (2) D-glucose + NAD(+) = D-glucono-1,5-lactone + NADH + H(+)
- Gad, Gluconate dehydratase (COG4948; EC 4.2.1.39): E6P07_RS06825 (WP_153974917.1, 354 aa)
  D-gluconate = 2-dehydro-3-deoxy-D-gluconate + H2O
- CutA, Glyceraldehyde dehydrogenase large chain (COG1529; EC 1.2.99.8): E6P07_RS03665 (WP_153974362.1, 710 aa)
  D-glyceraldehyde + A + H2O = (R)-glycerate + AH2 + H(+)
- CutC, Glyceraldehyde dehydrogenase small chain (COG2080; EC 1.2.99.8): E6P07_RS03660 (WP_153974361.1, 154 aa)
  D-glyceraldehyde + A + H2O = (R)-glycerate + AH2 + H(+)
- GckA, Glycerate 2-kinase (COG2379; EC 2.7.1.165): E6P07_RS08835 (WP_153975265.1, 418 aa)
  (R)-glycerate + ATP = (2R)-2-phosphoglycerate + ADP + H(+)
Not found in this genome: Gld (COG2303), Gnl (COG3386), GntK (COG3265), GntF (COG1070), CutB (COG1319), GarK (COG1929)

Pathway or system: Non-phosphorylated Entner-Doudoroff pathway.
